# Pyrimidine metabolism - Ruminococcus bicirculans (ex Wegman et al. 2014)
KEGG pathway rus00240
Organism: Ruminococcus bicirculans (ex Wegman et al. 2014) (Prokaryotes > Bacteria > Clostridia > Ruminococcus)
Derived from the reference map by orthology, which does not show that the pathway is active here.
Class: Metabolism > Nucleotide metabolism

De novo pyrimidine biosynthesis, glutamine (+ PRPP) => UMP (module M00051, partly present):
(1) L-Glutamine => Carbamoyl phosphate. 2 ATP + L-Glutamine + HCO3- + H2O <=> 2 ADP + Orthophosphate + L-Glutamate + Carbamoyl phosphate (R00575, EC 6.3.5.5). Catalysed by carbamoyl-phosphate synthase large subunit: carB_dapF (RBI_II00015); carbamoyl-phosphate synthase small subunit: carA (RBI_II00014).
(2) Carbamoyl phosphate => N-Carbamoyl-L-aspartate. Carbamoyl phosphate + L-Aspartate <=> Orthophosphate + N-Carbamoyl-L-aspartate (R01397, EC 2.1.3.2). Catalysed by aspartate carbamoyltransferase catalytic subunit: pyrB (RBI_II00188).
(3) N-Carbamoyl-L-aspartate <=> (S)-Dihydroorotate. (S)-Dihydroorotate + H2O <=> N-Carbamoyl-L-aspartate (R01993, EC 3.5.2.3). Catalysed by dihydroorotase: pyrC (RBI_I00682).
(4) (S)-Dihydroorotate <=> Orotate. (S)-Dihydroorotate + NAD+ <=> Orotate + H+ + NADH (R01869, EC 1.3.1.14). Catalysed by dihydroorotate dehydrogenase electron transfer subunit: pyrK (RBI_I00679); dihydroorotate dehydrogenase (NAD+) catalytic subunit: pyrD (RBI_I00678).
(5) Orotate + 5-Phospho-alpha-D-ribose 1-diphosphate <=> Orotidine 5'-phosphate. Orotidine 5'-phosphate + Diphosphate <=> Orotate + 5-Phospho-alpha-D-ribose 1-diphosphate (R01870, EC 2.4.2.10). Catalysed by orotate phosphoribosyltransferase: pyrE (RBI_II00141).
(6) Orotidine 5'-phosphate => UMP. Orotidine 5'-phosphate <=> UMP + CO2 (R00965, EC 4.1.1.23). Catalysed by orotidine-5'-phosphate decarboxylase: pyrF (RBI_I00681).

Pyrimidine ribonucleotide biosynthesis, UMP => UDP/UTP,CDP/CTP (module M00052, partly present):
(1) UMP <=> UDP. ATP + UMP <=> ADP + UDP (R00158, EC 2.7.4.22). Catalysed by uridylate kinase: pyrH (RBI_II00034).
(2) UDP <=> UTP. Reaction R00156. No gene is listed for this step.
(3) UTP => CTP. ATP + UTP + Ammonia <=> ADP + Orthophosphate + CTP (R00571, EC 6.3.4.2). Catalysed by CTP synthase: pyrG (RBI_II00199). Alternatively: ATP + UTP + L-Glutamine + H2O <=> ADP + Orthophosphate + CTP + L-Glutamate (R00573, EC 6.3.4.2). Catalysed by CTP synthase: pyrG.
(4) CTP <=> CDP. Reaction R00570. No gene is listed for this step.

Pyrimidine deoxyribonucleotide biosynthesis, UDP => dTTP (module M00938, partly present):
(1) UDP => dUDP. Reaction R02018. No gene is listed for this step.
(2) dUDP <=> dUTP. Reaction R02331. No gene is listed for this step.
(3) dUTP => dUMP. dUTP + H2O <=> dUMP + Diphosphate (R02100, EC 3.6.1.23). Catalysed by dUTP diphosphatase: dut (RBI_I00107).
(4) dUMP => dTMP. 5,10-Methylenetetrahydrofolate + dUMP + NADPH + H+ <=> Tetrahydrofolate + dTMP + NADP+ (R06613, EC 2.1.1.148). Catalysed by thymidylate synthase (FAD): thyX (RBI_I01407).
(5) dTMP => dTDP. ATP + dTMP <=> ADP + dTDP (R02094, EC 2.7.4.9). Catalysed by dTMP kinase: RBI_I01406.
(6) dTDP <=> dTTP. Reaction R02093. No gene is listed for this step.

Further reactions:
  Uracil => UMP. UMP + Diphosphate <=> Uracil + 5-Phospho-alpha-D-ribose 1-diphosphate (R00966, EC 2.4.2.9). Catalysed by uracil phosphoribosyltransferase: upp (RBI_I00756).
  Uridine => UMP. ATP + Uridine <=> ADP + UMP (R00964, EC 2.7.1.48). Catalysed by uridine kinase: RBI_I00832.
  Uridine => UMP. UTP + Uridine <=> UDP + UMP (R00967). Catalysed by uridine kinase: RBI_I00832.
  Uridine => UMP. GTP + Uridine <=> GDP + UMP (R00968, EC 2.7.1.48). Catalysed by uridine kinase: RBI_I00832.
  Uridine => UMP. ITP + Uridine <=> IDP + UMP (R00970). Catalysed by uridine kinase: RBI_I00832.
  Uridine <=> Uracil. Uridine + Orthophosphate <=> Uracil + alpha-D-Ribose 1-phosphate (R01876, EC 2.4.2.3). Catalysed by uridine phosphorylase: udp (RBI_I01217).
  Uridine => UMP. dGTP + Uridine <=> dGDP + UMP (R01880). Catalysed by uridine kinase: RBI_I00832.
  Uridine => UMP. dTTP + Uridine <=> dTDP + UMP (R02097). Catalysed by uridine kinase: RBI_I00832.
  Uridine => UMP. dCTP + Uridine <=> dCDP + UMP (R02327). Catalysed by uridine kinase: RBI_I00832.
  Uridine => UMP. dUTP + Uridine <=> dUDP + UMP (R02332). Catalysed by uridine kinase: RBI_I00832.
  dUMP => dUDP. ATP + dUMP <=> ADP + dUDP (R02098, EC 2.7.4.9). Catalysed by dTMP kinase: RBI_I01406.
  dUMP => Deoxyuridine. dUMP + H2O <=> Deoxyuridine + Orthophosphate (R02102, EC 3.1.3.89). Catalysed by 5'-deoxynucleotidase: RBI_I01166.
  Deoxyuridine <=> Uracil. Deoxyuridine + Orthophosphate <=> Uracil + 2-Deoxy-D-ribose 1-phosphate (R02484, EC 2.4.2.3). Catalysed by uridine phosphorylase: udp.
  dTMP => Thymidine. dTMP + H2O <=> Thymidine + Orthophosphate (R01569, EC 3.1.3.89). Catalysed by 5'-deoxynucleotidase: RBI_I01166.
  dTTP => dTMP. dTTP + H2O <=> dTMP + Diphosphate (R11323, EC 3.6.1.9, 3.6.1.-). Catalysed by nucleoside triphosphate diphosphatase: mazG (RBI_II00247); nucleoside triphosphate pyrophosphatase: maf (RBI_I01666).
  UTP => UMP. UTP + H2O <=> UMP + Diphosphate (R00662, EC 3.6.1.9, 3.6.1.-). Catalysed by nucleoside triphosphate diphosphatase: mazG; nucleoside triphosphate pyrophosphatase: maf.
  UTP => dUTP. UTP + Formate <=> dUTP + CO2 + H2O (R11635, EC 1.1.98.6). Catalysed by ribonucleoside-triphosphate reductase (formate): nrdD (RBI_I01420), nrdD (RBI_I01720).
  CTP => CMP. CTP + H2O <=> CMP + Diphosphate (R00515, EC 3.6.1.9, 3.6.1.-). Catalysed by nucleoside triphosphate diphosphatase: mazG; nucleoside triphosphate pyrophosphatase: maf.
  Cytidine => CMP. ATP + Cytidine <=> ADP + CMP (R00513, EC 2.7.1.48). Catalysed by uridine kinase: RBI_I00832.
  Cytidine => CMP. UTP + Cytidine <=> UDP + CMP (R00516). Catalysed by uridine kinase: RBI_I00832.
  CMP <=> CDP. ATP + CMP <=> ADP + CDP (R00512, EC 2.7.4.25). Catalysed by CMP/dCMP kinase: cmk (RBI_I01041).
  dCMP => dUMP. dCMP + H2O <=> dUMP + Ammonia (R01663, EC 3.5.4.12). Catalysed by dCMP deaminase: dctD (RBI_I01755).
  dCMP => Deoxycytidine. dCMP + H2O <=> Deoxycytidine + Orthophosphate (R01664, EC 3.1.3.89). Catalysed by 5'-deoxynucleotidase: RBI_I01166.
  dCMP <=> dCDP. ATP + dCMP <=> ADP + dCDP (R01665, EC 2.7.4.25). Catalysed by CMP/dCMP kinase: cmk.
  Cytidine => CMP. GTP + Cytidine <=> GDP + CMP (R00517, EC 2.7.1.48). Catalysed by uridine kinase: RBI_I00832.
  Cytidine => CMP. dATP + Cytidine <=> dADP + CMP (R01548). Catalysed by uridine kinase: RBI_I00832.
  Cytidine => CMP. dGTP + Cytidine <=> dGDP + CMP (R02091). Catalysed by uridine kinase: RBI_I00832.
  Cytidine => CMP. dCTP + Cytidine <=> dCDP + CMP (R02371). Catalysed by uridine kinase: RBI_I00832.
  Cytidine => CMP. dUTP + Cytidine <=> dUDP + CMP (R02372). Catalysed by uridine kinase: RBI_I00832.
  CTP => dCTP. CTP + Formate <=> dCTP + CO2 + H2O (R11636, EC 1.1.98.6). Catalysed by ribonucleoside-triphosphate reductase (formate): nrdD.
  2',3'-Cyclic UMP => 3'-UMP. 2',3'-Cyclic UMP + H2O <=> 3'-UMP (R03538, EC 3.1.4.16). Catalysed by 2',3'-cyclic-nucleotide 2'-phosphodiesterase: RBI_I00981.
  2',3'-Cyclic CMP => 3'-CMP. 2',3'-Cyclic CMP + H2O <=> 3'-CMP (R03929, EC 3.1.4.16). Catalysed by 2',3'-cyclic-nucleotide 2'-phosphodiesterase: RBI_I00981.

Compounds on the reference map, across all species:
UDP; DNA; RNA; CMP; CTP; L-Glutamine; UTP; Urea; beta-Alanine; UMP; Uracil; CDP; 5-Phospho-alpha-D-ribose 1-diphosphate; Carbamoyl phosphate; Thymine; Thymidine; 3-Oxopropanoate; dCMP; Orotate; Uridine; (S)-Dihydroorotate; dTDP; dTMP; dUMP; Cytosine; Malonate; 5,6-Dihydrouracil; N-Carbamoyl-L-aspartate; dCTP; dTTP; dUTP; Cytidine; Deoxyuridine; 2-Deoxy-D-ribose 1-phosphate; dCDP; Barbiturate; Deoxycytidine; 3',5'-Cyclic CMP; 3-Hydroxypropanoate; Orotidine 5'-phosphate; Pseudouridine 5'-phosphate; (R)-3-Amino-2-methylpropanoate; dUDP; 3'-UMP; Carbamate; Pseudouridine; Methylmalonate; 2',3'-Cyclic CMP; 2',3'-Cyclic UMP; 5-Methylcytosine; 3-Ureidopropionate; 5-Hydroxymethyldeoxycytidylate; 5-Methylbarbiturate; 3'-CMP; P1,P4-Bis(5'-uridyl) tetraphosphate; 2'-Deoxy-5-hydroxymethylcytidine-5'-diphosphate; 2'-Deoxy-5-hydroxymethylcytidine-5'-triphosphate; 3-Oxo-3-ureidopropanoate; (Z)-3-Ureidoacrylate peracid; (Z)-3-Peroxyaminoacrylate; Aminoacrylate; Ureidoacrylate; 3-Oxo-3-ureidoisobutyrate; (R)-5,6-Dihydrothymine; (R)-3-Ureidoisobutyrate; 3',5'-Cyclic UMP

Related pathways:
  Pentose phosphate pathway; Arginine biosynthesis; Alanine, aspartate and glutamate metabolism; Valine, leucine and isoleucine degradation
